Chlorella Ohadii GEM (fayazsoleymani/c_ohadii_GEM): cholesterol biosynthesis I
Organism: Chlorella ohadii
3 reactions and 4 genes.

- 4,4-dimethyl-5-alpha-cholesta-8,14,24-trien-3-beta-ol + H+ + NADPH => 14-demethyllanosterol + NADP+ in the endoplasmicReticulum. C-14 sterol reductase;4,4-dimethyl-5alpha-cholesta-8,24-dien-3beta-ol:NADP+ Delta14-oxidoreductase (EC 1.3.1.70), encoded by KAI7845137.1.
- lathosterol + 2 FERROCYTOCHROME-B5 + 2 H+ + oxygen => 7-dehydrocholesterol + 2 FERRICYTOCHROME-B5 + 2 H2O in the endoplasmicReticulum. 5alpha-cholest-7-en-3beta-ol,NAD(P)H:oxygen 5-oxidoreductase;lathosterol 5(6)-desaturase (EC 1.14.19.20), encoded by KAI7844913.1.
- 4alpha-carboxy-4beta-methyl-5alpha-cholesta-8,24-dien-3beta-ol + NAD-P-OR-NOP => 3-dehydro-4-methylzymosterol + CO2 + NADH-P-OR-NOP in the endoplasmicReticulum. 4alpha-carboxy-4beta-methyl-5alpha-cholesta-8,24-dien-3beta-ol 3-dehydrogenase (decarboxylating);4alpha-carboxy-4beta-methyl-5alpha-cholesta-8,24-dien-3beta-ol:NAD(P)+ 3-oxidoreductase (decarboxylating) (EC 1.1.1.170), encoded by KAI7837736.1 or KAI7840315.1.

Genes: KAI7845137.1, KAI7844913.1, KAI7837736.1, KAI7840315.1